Organism: Streptomyces thermolilacinus SPC6. Proteins placed by automatic annotation (unreviewed entries).

Sub-pathway: chorismate from D-erythrose 4-phosphate and phosphoenolpyruvate
Step 1 of 7: 3-deoxy-7-phosphoheptulonate synthase (EC 2.5.1.54). Genes: J116_005280 (A0A1D3DNS3), J116_021260 (A0A1D3DW92)
  D-erythrose 4-phosphate + phosphoenolpyruvate + H2O = 7-phospho-2-dehydro-3-deoxy-D-arabino-heptonate + phosphate [RHEA:14717]
Step 2 of 7: 3-dehydroquinate synthase (EC 4.2.3.4). Genes: aroB (J116_024170, A0A1D3DXN6)
  7-phospho-2-dehydro-3-deoxy-D-arabino-heptonate = 3-dehydroquinate + phosphate [RHEA:21968]
Step 3 of 7: 3-dehydroquinate dehydratase (EC 4.2.1.10). Genes: aroQ (J116_024175, A0A1D3DXM6)
  3-dehydroquinate = 3-dehydroshikimate + H2O [RHEA:21096]
Step 5 of 7: shikimate kinase (EC 2.7.1.71). Genes: aroK (J116_024165, A0A1D3DXM8)
  shikimate + ATP = 3-phosphoshikimate + ADP + H(+) [RHEA:13121]
Step 6 of 7: 3-phosphoshikimate 1-carboxyvinyltransferase (EC 2.5.1.19). Genes: aroA (J116_008370, A0A1D3DQ98), aroA (J116_006470, A0A1D3E003)
  3-phosphoshikimate + phosphoenolpyruvate = 5-O-(1-carboxyvinyl)-3-phosphoshikimate + phosphate [RHEA:21256]
Step 7 of 7: chorismate synthase (EC 4.2.3.5). Genes: aroC (J116_024160, A0A1D3DXM5)
  5-O-(1-carboxyvinyl)-3-phosphoshikimate = chorismate + phosphate [RHEA:21020]

Pathway: chorismate biosynthesis (metabolic intermediate biosynthesis) in Streptomyces thermolilacinus SPC6.
